# Protein processing in endoplasmic reticulum - Allofrancisella frigidaquae
KEGG pathway afri04141
Organism: Allofrancisella frigidaquae (Prokaryotes > Bacteria > other Gammaproteobacteria > Allofrancisella)
The steps and any description are KEGG's general ones. This genome's genes are matched to them by orthology.
Only part of this genome's gene assignments is listed here.
Class: Genetic Information Processing > Folding, sorting and degradation

The endoplasmic reticulum (ER) is a subcellular organelle where proteins are folded with the help of lumenal chaperones. Newly synthesized peptides enter the ER via the sec61 pore and are glycosylated. Correctly folded proteins are packaged into transport vesicles that shuttle them to the Golgi complex. Misfolded proteins are retained within the ER lumen in complex with molecular chaperones. Proteins that are terminally misfolded bind to BiP and are directed toward degradation through the proteasome in a process called ER-associated degradation (ERAD). Accumulation of misfolded proteins in the ER causes ER stress and activates a signaling pathway called the unfolded protein response (UPR). In certain severe situations, however, the protective mechanisms activated by the UPR are not sufficient to restore normal ER function and cells die by apoptosis.

Genes
  htpG (E3E15_06830): molecular chaperone HtpG [K04079]
